# Glycerophospholipid metabolism - Candidatus Planktophila lacus
KEGG pathway plan00564
Organism: Candidatus Planktophila lacus (Prokaryotes > Bacteria > Actinomycetota > Planktophila)
Projected from a reference pathway through KEGG orthologs, so not all of it need apply to this organism.
Class: Metabolism > Lipid metabolism

Reactions
* Phosphatidate => CDP-diacylglycerol. CTP + Phosphatidate <=> Diphosphate + CDP-diacylglycerol (R01799, EC 2.7.7.41). Catalysed by phosphatidate cytidylyltransferase: A1s21148_04745.
* 1,2-Diacyl-sn-glycerol => Phosphatidate. ATP + 1,2-Diacyl-sn-glycerol <=> ADP + Phosphatidate (R02240, EC 2.7.1.107). Catalysed by diacylglycerol kinase (ATP): A1s21148_03550.
* sn-Glycero-3-phosphocholine => sn-Glycerol 3-phosphate + Choline. sn-Glycero-3-phosphocholine + H2O <=> Choline + sn-Glycerol 3-phosphate (R01030, EC 3.1.4.46). Catalysed by glycerophosphoryl diester phosphodiesterase: A1s21148_07245.
* sn-Glycerol 3-phosphate <=> Glycerone phosphate. sn-Glycerol 3-phosphate + NAD+ <=> Glycerone phosphate + NADH + H+ (R00842, EC 1.1.1.94). Catalysed by glycerol-3-phosphate dehydrogenase (NAD(P)+): A1s21148_04490.
* 1-Acyl-sn-glycerol 3-phosphate => Phosphatidate. Phosphatidate + CoA <=> 1-Acyl-sn-glycerol 3-phosphate + Acyl-CoA (R02241, EC 2.3.1.51). Catalysed by 1-acyl-sn-glycerol-3-phosphate acyltransferase: A1s21148_04215.
* sn-Glycerol 3-phosphate <=> Glycerone phosphate. sn-Glycerol 3-phosphate + NADP+ <=> Glycerone phosphate + NADPH + H+ (R00844, EC 1.1.1.94). Catalysed by glycerol-3-phosphate dehydrogenase (NAD(P)+): A1s21148_04490.
* sn-Glycerol 3-phosphate <=> Glycerone phosphate. sn-Glycerol 3-phosphate + FAD <=> Glycerone phosphate + FADH2 (R00848, EC 1.1.5.3). Catalysed by glycerol-3-phosphate dehydrogenase: A1s21148_01955.
* sn-Glycero-3-phosphoethanolamine => Ethanolamine + sn-Glycerol 3-phosphate. sn-Glycero-3-phosphoethanolamine + H2O <=> Ethanolamine + sn-Glycerol 3-phosphate (R01470, EC 3.1.4.46). Catalysed by glycerophosphoryl diester phosphodiesterase: A1s21148_07245.
* CDP-diacylglycerol => Phosphatidylglycerophosphate. CDP-diacylglycerol + sn-Glycerol 3-phosphate <=> CMP + Phosphatidylglycerophosphate (R01801, EC 2.7.8.5). Catalysed by CDP-diacylglycerol---glycerol-3-phosphate 3-phosphatidyltransferase: A1s21148_03930, A1s21148_04570.
* CDP-diacylglycerol + Phosphatidylglycerol => Cardiolipin. Phosphatidylglycerol + CDP-diacylglycerol <=> Cardiolipin + CMP (R02030, EC 2.7.8.41). Catalysed by cardiolipin synthase (CMP-forming): A1s21148_03495.
